Nitric oxide reduction in Pectobacterium carotovorum subsp. carotovorum PC1

Class: Nitrogen metabolism. Proteins placed by automatic annotation (unreviewed entries).

Member. Genes: norW (PC1_0783, C6D9Q1)
  2 reduced [nitric oxide reductase rubredoxin domain] + NAD(+) + H(+) = 2 oxidized [nitric oxide reductase rubredoxin domain] + NADH [RHEA:42960]
Other members. Genes: norR (PC1_0785, C6D9Q3)
